Cagra.0391s0009 targets
Capsella grandiflora, PlantRegMap

Method: promoter motif matches that lie in conserved elements or pass the FunTFBS conservation filter

Targets with a functional binding site (FunTFBS) (45):
Cagra.0050s0058, Cagra.0086s0008, Cagra.0147s0022, Cagra.0244s0005, Cagra.0342s0027, Cagra.0402s0049, Cagra.0534s0012, Cagra.0534s0021, Cagra.0618s0002, Cagra.0684s0032, Cagra.0716s0070, Cagra.0888s0033, Cagra.11502s0011, Cagra.12113s0007, Cagra.1261s0018, Cagra.1268s0031, Cagra.1317s0061, Cagra.1317s0067, Cagra.1317s0068, Cagra.1642s0025, Cagra.1671s0307, Cagra.1695s0005, Cagra.1725s0099, Cagra.1735s0007, Cagra.2007s0022,
Cagra.2238s0067, Cagra.2238s0068, Cagra.2516s0015, Cagra.2564s0020, Cagra.2799s0001, Cagra.3285s0014, Cagra.3364s0001, Cagra.3392s0018, Cagra.3542s0012, Cagra.3866s0001, Cagra.4006s0008, Cagra.4195s0008, Cagra.4354s0018, Cagra.4622s0004, Cagra.5180s0004, Cagra.6594s0027, Cagra.6745s0002, Cagra.7458s0001, Cagra.8452s0006, Cagra.8559s0002

Targets with a motif in a conserved element (156):
Cagra.3217s0004, Cagra.1517s0004, Cagra.0753s0013, Cagra.6845s0066, Cagra.1968s0075, Cagra.1562s0010, Cagra.1642s0026, Cagra.0114s0052, Cagra.0686s0059, Cagra.3501s0011, Cagra.2515s0031, Cagra.3696s0004, Cagra.3346s0019, Cagra.7055s0009, Cagra.0179s0021, Cagra.1511s0001, Cagra.0612s0071, Cagra.1725s0098, Cagra.1664s0001, Cagra.8407s0001, Cagra.2098s0029, Cagra.0259s0015, Cagra.12562s0002, Cagra.0569s0017, Cagra.1226s0012,
Cagra.10840s0016, Cagra.1629s0059, Cagra.0993s0103, Cagra.3343s0005, Cagra.0753s0014, Cagra.3790s0009, Cagra.0430s0005, Cagra.1914s0014, Cagra.0824s0092, Cagra.3706s0045, Cagra.4395s0141, Cagra.0844s0035, Cagra.2622s0003, Cagra.3704s0005, Cagra.1642s0053, Cagra.0487s0012, Cagra.2636s0021, Cagra.1317s0018, Cagra.2492s0001, Cagra.4686s0007, Cagra.7352s0004, Cagra.1361s0026, Cagra.2968s0019, Cagra.0179s0043, Cagra.1226s0098,
Cagra.1914s0024, Cagra.12929s0002, Cagra.1080s0001, Cagra.3501s0019, Cagra.0568s0055, Cagra.1642s0054, Cagra.0570s0019, Cagra.2969s0006, Cagra.3373s0024, Cagra.5017s0014, Cagra.12696s0003, Cagra.0134s0006, Cagra.0891s0070, Cagra.1508s0133, Cagra.2097s0024, Cagra.0993s0069, Cagra.4093s0003, Cagra.1504s0028, Cagra.0179s0044, Cagra.1561s0054, Cagra.3166s0005, Cagra.4586s0009, Cagra.5650s0006, Cagra.3706s0052, Cagra.6952s0014,
Cagra.0179s0020, Cagra.3954s0016, Cagra.1504s0036, Cagra.3517s0004, Cagra.2519s0052, Cagra.2991s0007, Cagra.0578s0078, Cagra.0050s0056, Cagra.0448s0009, Cagra.0094s0026, Cagra.7250s0006, Cagra.16630s0008, Cagra.1629s0057, Cagra.1968s0019, Cagra.0612s0091, Cagra.0666s0023, Cagra.2026s0013, Cagra.12113s0009, Cagra.0086s0004, Cagra.8874s0013, Cagra.0568s0212, Cagra.7053s0002, Cagra.0686s0012, Cagra.0622s0005, Cagra.0016s0001,
Cagra.0568s0081, Cagra.1696s0012, Cagra.4169s0015, Cagra.0876s0006, Cagra.1681s0006, Cagra.3501s0149, Cagra.3527s0017, Cagra.7254s0018, Cagra.2471s0012, Cagra.16070s0002, Cagra.0993s0010, Cagra.3166s0039, Cagra.0301s0024, Cagra.21986s0008, Cagra.3807s0031, Cagra.1632s0029, Cagra.1725s0128, Cagra.4348s0003, Cagra.0026s0048, Cagra.24523s0002, Cagra.1226s0013, Cagra.5414s0063, Cagra.3706s0051, Cagra.0926s0098, Cagra.1225s0042,
Cagra.0487s0014, Cagra.0605s0036, Cagra.0568s0054, Cagra.3126s0003, Cagra.15822s0004, Cagra.1742s0024, Cagra.3182s0003, Cagra.6943s0020, Cagra.2564s0006, Cagra.0084s0055, Cagra.13232s0001, Cagra.1629s0011, Cagra.5557s0001, Cagra.6777s0019, Cagra.1968s0020, Cagra.1062s0061, Cagra.0003s0001, Cagra.4395s0070, Cagra.1725s0097, Cagra.2471s0055, Cagra.0612s0102, Cagra.0454s0002, Cagra.1226s0001, Cagra.1629s0058, Cagra.4003s0031,
Cagra.6845s0031, Cagra.0076s0004, Cagra.0876s0036, Cagra.0635s0032, Cagra.0612s0101, Cagra.1383s0044
